Organism: Gordonia desulfuricans. Proteins placed by automatic annotation (unreviewed entries).

Member: tRNA-guanosine(34) preQ1 transglycosylase (EC 2.4.2.29). Genes: tgt (GYA93_23265, A0A7K3LW41)
  7-aminomethyl-7-carbaguanine + guanosine(34) in tRNA = 7-aminomethyl-7-carbaguanosine(34) in tRNA + guanine [RHEA:24104]

Pathway: tRNA-queuosine biosynthesis (trna modification) in Gordonia desulfuricans.
